Organism: Lachnoanaerobaculum saburreum F0468. Proteins placed by automatic annotation (unreviewed entries).

Sub-pathway: XMP from xanthine
Step 1 of 1: xanthine phosphoribosyltransferase (EC 2.4.2.22). Genes: xpt (HMPREF9970_0800, I0R9I3)
  XMP + diphosphate = xanthine + 5-phospho-alpha-D-ribose 1-diphosphate [RHEA:10800]

Pathway: XMP biosynthesis via salvage pathway (purine metabolism) in Lachnoanaerobaculum saburreum F0468.
